L-kynurenine degradation in Sphingomonas sabuli

Class: Amino-acid degradation. Proteins placed by automatic annotation (unreviewed entries).

Sub-pathway: L-alanine and anthranilate from L-kynurenine
Step 1 of 1: kynureninase (EC 3.7.1.3). Genes: kynU (H8M03_05290, A0A7G9L537)
  L-kynurenine + H2O = anthranilate + L-alanine + H(+) [RHEA:16813]
  3-hydroxy-L-kynurenine + H2O = 3-hydroxyanthranilate + L-alanine + H(+) [RHEA:25143]
